Organism: Daucus carota
Source: PlantRegMap
Method: promoter scan with the factor's binding motif, no further support

Genes with the motif in their promoter (1323):
DCAR_000641, DCAR_020889, DCAR_006020, DCAR_006987, DCAR_012007, DCAR_027208, DCAR_020590, DCAR_003993, DCAR_022510, DCAR_027845, DCAR_011672, DCAR_020098, DCAR_004207, DCAR_027779, DCAR_021649, DCAR_014651, DCAR_000779, DCAR_021861, DCAR_016334, DCAR_031155, DCAR_031618, DCAR_010190, DCAR_026059, DCAR_019888, DCAR_019304,
DCAR_023290, DCAR_011294, DCAR_031517, DCAR_001140, DCAR_018202, DCAR_029019, DCAR_026497, DCAR_014031, DCAR_006818, DCAR_004377, DCAR_019853, DCAR_032276, DCAR_017642, DCAR_031821, DCAR_018891, DCAR_014422, DCAR_030127, DCAR_025453, DCAR_003728, DCAR_008320, DCAR_014197, DCAR_006927, DCAR_008733, DCAR_013188, DCAR_027482,
DCAR_013979, DCAR_016739, DCAR_028003, DCAR_001666, DCAR_029467, DCAR_007884, DCAR_020303, DCAR_000325, DCAR_026671, DCAR_008896, DCAR_017590, DCAR_024478, DCAR_022905, DCAR_027500, DCAR_002219, DCAR_022576, DCAR_024031, DCAR_006872, DCAR_012040, DCAR_011071, DCAR_029387, DCAR_027841, DCAR_009137, DCAR_011056, DCAR_029086,
DCAR_025280, DCAR_018019, DCAR_010047, DCAR_009807, DCAR_008711, DCAR_031028, DCAR_002502, DCAR_031281, DCAR_022228, DCAR_030240, DCAR_026523, DCAR_008654, DCAR_019192, DCAR_021731, DCAR_015624, DCAR_020777, DCAR_013960, DCAR_006723, DCAR_024834, DCAR_001364, DCAR_001368, DCAR_026815, DCAR_023293, DCAR_012272, DCAR_031236,
DCAR_020727, DCAR_012645, DCAR_008146, DCAR_009842, DCAR_026168, DCAR_000918, DCAR_024773, DCAR_004562, DCAR_008321, DCAR_019834, DCAR_010693, DCAR_003472, DCAR_030085, DCAR_010042, DCAR_022717, DCAR_004121, DCAR_019699, DCAR_030933, DCAR_014986, DCAR_019077, DCAR_013033, DCAR_023144, DCAR_026800, DCAR_003192, DCAR_012756,
DCAR_017343, DCAR_010650, DCAR_024130, DCAR_012654, DCAR_024684, DCAR_022471, DCAR_012529, DCAR_018629, DCAR_026777, DCAR_026266, DCAR_017378, DCAR_016787, DCAR_011141, DCAR_019205, DCAR_027996, DCAR_020913, DCAR_013168, DCAR_009140, DCAR_017098, DCAR_009483, DCAR_027007, DCAR_031086, DCAR_024935, DCAR_003576, DCAR_014844,
DCAR_020745, DCAR_026230, DCAR_012750, DCAR_000804, DCAR_011848, DCAR_019317, DCAR_014036, DCAR_006329, DCAR_013609, DCAR_015838, DCAR_015225, DCAR_032442, DCAR_012696, DCAR_006868, DCAR_003861, DCAR_011250, DCAR_012531, DCAR_019248, DCAR_016349, DCAR_026065, DCAR_009190, DCAR_009131, DCAR_018502, DCAR_025144, DCAR_016052,
DCAR_024304, DCAR_016866, DCAR_027375, DCAR_030243, DCAR_017928, DCAR_030120, DCAR_006812, DCAR_009184, DCAR_019650, DCAR_014182, DCAR_014129, DCAR_031333, DCAR_003556, DCAR_016466, DCAR_018198, DCAR_000296, DCAR_025660, DCAR_030772, DCAR_000591, DCAR_007922, DCAR_028631, DCAR_005034, DCAR_020652, DCAR_018826, DCAR_028038,
DCAR_021003, DCAR_031459, DCAR_018433, DCAR_020685, DCAR_020514, DCAR_017563, DCAR_025391, DCAR_030262, DCAR_011536, DCAR_031792, DCAR_016640, DCAR_008899, DCAR_012780, DCAR_009737, DCAR_031597, DCAR_013978, DCAR_010287, DCAR_017822, DCAR_015338, DCAR_024051, DCAR_022623, DCAR_022609, DCAR_017263, DCAR_013728, DCAR_022629,
DCAR_029344, DCAR_029489, DCAR_026143, DCAR_031019, DCAR_024575, DCAR_031451, DCAR_024244, DCAR_011727, DCAR_006694, DCAR_023730, DCAR_004544, DCAR_027378, DCAR_005253, DCAR_009738, DCAR_004274, DCAR_021147, DCAR_010417, DCAR_023340, DCAR_023179, DCAR_016665, DCAR_018124, DCAR_017190, DCAR_008308, DCAR_024208, DCAR_008644,
DCAR_005770, DCAR_030431, DCAR_007812, DCAR_017878, DCAR_031090, DCAR_016241, DCAR_027530, DCAR_022665, DCAR_002864, DCAR_015957, DCAR_024295, DCAR_027915, DCAR_013431, DCAR_024822, DCAR_012043, DCAR_025027, DCAR_026600, DCAR_002183, DCAR_017059, DCAR_009329, DCAR_030137, DCAR_023332, DCAR_005339, DCAR_000749, DCAR_027570,
DCAR_027922, DCAR_009830, DCAR_007761, DCAR_000752, DCAR_030180, DCAR_024725, DCAR_028872, DCAR_003203, DCAR_027470, DCAR_007425, DCAR_009914, DCAR_016855, DCAR_012640, DCAR_004113, DCAR_016131, DCAR_018736, DCAR_017780, DCAR_010439, DCAR_014115, DCAR_002480, DCAR_002458, DCAR_001117, DCAR_022192, DCAR_023734, DCAR_005165,
DCAR_027896, DCAR_003207, DCAR_019210, DCAR_007095, DCAR_023462, DCAR_009825, DCAR_009829, DCAR_020678, DCAR_014156, DCAR_027702, DCAR_030418, DCAR_024906, DCAR_020708, DCAR_006546, DCAR_025512, DCAR_007191, DCAR_026961, DCAR_025763, DCAR_020078, DCAR_016110, DCAR_023918, DCAR_013383, DCAR_019018, DCAR_006941, DCAR_004367,
DCAR_027778, DCAR_012805, DCAR_007784, DCAR_018073, DCAR_026780, DCAR_003132, DCAR_027337, DCAR_021849, DCAR_016591, DCAR_002736, DCAR_010692, DCAR_014224, DCAR_012021, DCAR_018662, DCAR_030148, DCAR_011955, DCAR_015900, DCAR_003204, DCAR_018871, DCAR_015140, DCAR_008514, DCAR_005255, DCAR_009435, DCAR_002176, DCAR_001685,
DCAR_016796, DCAR_017014, DCAR_019246, DCAR_013122, DCAR_022886, DCAR_002482, DCAR_000259, DCAR_031027, DCAR_015048, DCAR_024655, DCAR_019221, DCAR_027733, DCAR_002917, DCAR_026776, DCAR_021448, DCAR_025829, DCAR_011167, DCAR_003460, DCAR_005765, DCAR_017165, DCAR_026175, DCAR_003643, DCAR_008384, DCAR_007362, DCAR_022434,
DCAR_026279, DCAR_012024, DCAR_015150, DCAR_025024, DCAR_001484, DCAR_013510, DCAR_010839, DCAR_010454, DCAR_007789, DCAR_009730, DCAR_028056, DCAR_009923, DCAR_029087, DCAR_021694, DCAR_023354, DCAR_019757, DCAR_004061, DCAR_007899, DCAR_010828, DCAR_027078, DCAR_005716, DCAR_005107, DCAR_008128, DCAR_021642, DCAR_015120,
DCAR_017917, DCAR_010883, DCAR_011043, DCAR_028064, DCAR_007458, DCAR_013009, DCAR_006839, DCAR_009515, DCAR_028804, DCAR_021346, DCAR_022769, DCAR_024308, DCAR_021654, DCAR_002318, DCAR_000809, DCAR_006744, DCAR_014771, DCAR_027058, DCAR_023526, DCAR_015554, DCAR_006404, DCAR_017470, DCAR_011193, DCAR_018158, DCAR_006899,
DCAR_009542, DCAR_019356, DCAR_018437, DCAR_015829, DCAR_002185, DCAR_032172, DCAR_027228, DCAR_031598, DCAR_029303, DCAR_013791, DCAR_004198, DCAR_013820, DCAR_004337, DCAR_005572, DCAR_002837, DCAR_014302, DCAR_010604, DCAR_016419, DCAR_024460, DCAR_027309, DCAR_026758, DCAR_022179, DCAR_012468, DCAR_017233, DCAR_014266,
DCAR_015989, DCAR_009711, DCAR_027382, DCAR_014770, DCAR_027956, DCAR_019533, DCAR_001986, DCAR_013476, DCAR_012569, DCAR_025438, DCAR_010851, DCAR_020694, DCAR_013540, DCAR_023950, DCAR_002525, DCAR_012110, DCAR_027132, DCAR_024147, DCAR_025379, DCAR_001670, DCAR_001560, DCAR_027921, DCAR_005293, DCAR_020649, DCAR_004524,
DCAR_021254, DCAR_013855, DCAR_028286, DCAR_027546, DCAR_015927, DCAR_026624, DCAR_015341, DCAR_015776, DCAR_019800, DCAR_028866, DCAR_021788, DCAR_000697, DCAR_002464, DCAR_008967, DCAR_003000, DCAR_025540, DCAR_027781, DCAR_030997, DCAR_005805, DCAR_018738, DCAR_005077, DCAR_019064, DCAR_025585, DCAR_016627, DCAR_004705,
DCAR_029393, DCAR_000820, DCAR_011234, DCAR_011460, DCAR_007818, DCAR_001613, DCAR_015605, DCAR_023507, DCAR_020750, DCAR_002919, DCAR_007174, DCAR_026722, DCAR_003980, DCAR_013315, DCAR_014980, DCAR_026863, DCAR_018155, DCAR_014410, DCAR_019339, DCAR_027904, DCAR_014468, DCAR_002475, DCAR_028839, DCAR_008555, DCAR_014667,
DCAR_005663, DCAR_003584, DCAR_009375, DCAR_021398, DCAR_006497, DCAR_011222, DCAR_018537, DCAR_024397, DCAR_027192, DCAR_010451, DCAR_014981, DCAR_018710, DCAR_026726, DCAR_008293, DCAR_030518, DCAR_030730, DCAR_007760, DCAR_012299, DCAR_030292, DCAR_031194, DCAR_004852, DCAR_019174, DCAR_026892, DCAR_002913, DCAR_007627,
DCAR_011718, DCAR_028805, DCAR_025719, DCAR_005464, DCAR_023423, DCAR_008260, DCAR_018835, DCAR_002197, DCAR_006478, DCAR_016325, DCAR_026745, DCAR_009718, DCAR_014133, DCAR_010524, DCAR_016960, DCAR_029320, DCAR_014415, DCAR_018739, DCAR_008518, DCAR_007168, DCAR_029910, DCAR_015679, DCAR_024683, DCAR_031233, DCAR_030826,
DCAR_016218, DCAR_011586, DCAR_008052, DCAR_027072, DCAR_028274, DCAR_024964, DCAR_007576, DCAR_010362, DCAR_027853, DCAR_020752, DCAR_004951, DCAR_000815, DCAR_009752, DCAR_016810, DCAR_026427, DCAR_021432, DCAR_012306, DCAR_005541, DCAR_019978, DCAR_001509, DCAR_020070, DCAR_013215, DCAR_017887, DCAR_029810, DCAR_002810,
DCAR_031816, DCAR_018079, DCAR_027912, DCAR_010279, DCAR_018360, DCAR_031927, DCAR_013459, DCAR_013691, DCAR_018635, DCAR_026460, DCAR_024391, DCAR_003227, DCAR_025536, DCAR_004527, DCAR_023458, DCAR_001023, DCAR_012923, DCAR_002425, DCAR_001543, DCAR_000646, DCAR_018970, DCAR_003268, DCAR_013187, DCAR_011205, DCAR_023643,
DCAR_008726, DCAR_005438, DCAR_025821, DCAR_021082, DCAR_012437, DCAR_001742, DCAR_005327, DCAR_023027, DCAR_030343, DCAR_009271, DCAR_013425, DCAR_020435, DCAR_019756, DCAR_022730, DCAR_012115, DCAR_002685, DCAR_032099, DCAR_019922, DCAR_018779, DCAR_011419, DCAR_020916, DCAR_030411, DCAR_007652, DCAR_012504, DCAR_004180,
DCAR_024921, DCAR_022896, DCAR_026560, DCAR_019231, DCAR_013064, DCAR_028777, DCAR_015352, DCAR_000462, DCAR_027842, DCAR_017320, DCAR_030302, DCAR_018832, DCAR_007135, DCAR_007358, DCAR_003870, DCAR_017871, DCAR_009396, DCAR_029120, DCAR_013724, DCAR_004278, DCAR_029362, DCAR_020576, DCAR_021811, DCAR_016372, DCAR_006815,
DCAR_029797, DCAR_028168, DCAR_026809, DCAR_019030, DCAR_022081, DCAR_032503, DCAR_003501, DCAR_014249, DCAR_006196, DCAR_002353, DCAR_031650, DCAR_003884, DCAR_029190, DCAR_009594, DCAR_031050, DCAR_023544, DCAR_021886, DCAR_029076, DCAR_031105, DCAR_005819, DCAR_025456, DCAR_032280, DCAR_030469, DCAR_006308, DCAR_008195,
DCAR_027464, DCAR_017067, DCAR_026610, DCAR_025586, DCAR_006143, DCAR_024497, DCAR_011792, DCAR_024305, DCAR_006190, DCAR_013635, DCAR_026048, DCAR_021675, DCAR_008552, DCAR_016068, DCAR_014677, DCAR_002369, DCAR_012156, DCAR_015398, DCAR_001393, DCAR_028546, DCAR_029001, DCAR_005743, DCAR_029289, DCAR_017412, DCAR_016180,
DCAR_025584, DCAR_025881, DCAR_016360, DCAR_021057, DCAR_021717, DCAR_014795, DCAR_031865, DCAR_008926, DCAR_018332, DCAR_020408, DCAR_001087, DCAR_004273, DCAR_031857, DCAR_018054, DCAR_025566, DCAR_020978, DCAR_015940, DCAR_021163, DCAR_013052, DCAR_011444, DCAR_014542, DCAR_015245, DCAR_030735, DCAR_001329, DCAR_022908,
DCAR_014776, DCAR_013347, DCAR_014699, DCAR_005750, DCAR_006939, DCAR_005425, DCAR_015418, DCAR_019103, DCAR_007621, DCAR_025108, DCAR_007902, DCAR_001129, DCAR_013084, DCAR_022678, DCAR_015228, DCAR_027610, DCAR_018294, DCAR_005533, DCAR_016982, DCAR_005350, DCAR_001392, DCAR_003521, DCAR_005880, DCAR_009318, DCAR_001909,
DCAR_021126, DCAR_019127, DCAR_021397, DCAR_030820, DCAR_025738, DCAR_006074, DCAR_031499, DCAR_020384, DCAR_008822, DCAR_025785, DCAR_027658, DCAR_000870, DCAR_021318, DCAR_022006, DCAR_025813, DCAR_009118, DCAR_011915, DCAR_006447, DCAR_003256, DCAR_006193, DCAR_004748, DCAR_002552, DCAR_031434, DCAR_014243, DCAR_011184,
DCAR_022703, DCAR_002596, DCAR_015396, DCAR_027310, DCAR_010943, DCAR_013649, DCAR_023392, DCAR_008093, DCAR_025457, DCAR_023008, DCAR_003145, DCAR_004004, DCAR_018458, DCAR_013101, DCAR_023487, DCAR_010993, DCAR_025883, DCAR_027029, DCAR_028221, DCAR_019019, DCAR_031516, DCAR_030476, DCAR_031768, DCAR_031094, DCAR_021802,
DCAR_016722, DCAR_007913, DCAR_015272, DCAR_011838, DCAR_009402, DCAR_031678, DCAR_026816, DCAR_015321, DCAR_027283, DCAR_024049, DCAR_014487, DCAR_019069, DCAR_000581, DCAR_016664, DCAR_012953, DCAR_007707, DCAR_019799, DCAR_013555, DCAR_019907, DCAR_015197, DCAR_025700, DCAR_002658, DCAR_009925, DCAR_027562, DCAR_020260,
DCAR_025523, DCAR_027660, DCAR_009610, DCAR_014665, DCAR_015969, DCAR_018997, DCAR_028896, DCAR_022299, DCAR_014719, DCAR_027186, DCAR_007247, DCAR_025346, DCAR_003455, DCAR_002723, DCAR_024216, DCAR_021035, DCAR_002499, DCAR_028716, DCAR_008365, DCAR_011224, DCAR_006316, DCAR_018547, DCAR_031652, DCAR_026110, DCAR_013962,
DCAR_024101, DCAR_029414, DCAR_025882, DCAR_017128, DCAR_026675, DCAR_029525, DCAR_021370, DCAR_026206, DCAR_029058, DCAR_016008, DCAR_031107, DCAR_030051, DCAR_002376, DCAR_021485, DCAR_031939, DCAR_027713, DCAR_020401, DCAR_003587, DCAR_019014, DCAR_019375, DCAR_004931, DCAR_013913, DCAR_003598, DCAR_028161, DCAR_030667,
DCAR_009784, DCAR_016795, DCAR_002708, DCAR_008482, DCAR_001912, DCAR_003272, DCAR_031574, DCAR_026586, DCAR_024124, DCAR_023977, DCAR_021221, DCAR_032477, DCAR_014850, DCAR_024703, DCAR_016433, DCAR_003445, DCAR_024265, DCAR_028126, DCAR_029937, DCAR_002421, DCAR_023268, DCAR_009658, DCAR_000881, DCAR_013799, DCAR_020739,
DCAR_027380, DCAR_030284, DCAR_019910, DCAR_019055, DCAR_012524, DCAR_018336, DCAR_022028, DCAR_014123, DCAR_024948, DCAR_030491, DCAR_001574, DCAR_007975, DCAR_031049, DCAR_011812, DCAR_018459, DCAR_020904, DCAR_020154, DCAR_017976, DCAR_024570, DCAR_016514, DCAR_029982, DCAR_002721, DCAR_007793, DCAR_030254, DCAR_005311,
DCAR_001361, DCAR_021981, DCAR_029066, DCAR_021215, DCAR_018385, DCAR_031051, DCAR_031692, DCAR_012829, DCAR_030088, DCAR_020170, DCAR_005683, DCAR_016258, DCAR_003341, DCAR_032502, DCAR_012157, DCAR_026859, DCAR_009237, DCAR_001820, DCAR_015571, DCAR_013726, DCAR_022767, DCAR_029568, DCAR_012435, DCAR_026514, DCAR_030413,
DCAR_018119, DCAR_026092, DCAR_025147, DCAR_026166, DCAR_002456, DCAR_000743, DCAR_026795, DCAR_031313, DCAR_030849, DCAR_003334, DCAR_007486, DCAR_023384, DCAR_026153, DCAR_005649, DCAR_009866, DCAR_022682, DCAR_008423, DCAR_014875, DCAR_017066, DCAR_005101, DCAR_027118, DCAR_008715, DCAR_017079, DCAR_013990, DCAR_022652,
DCAR_013744, DCAR_005120, DCAR_006428, DCAR_031137, DCAR_028753, DCAR_015110, DCAR_006909, DCAR_002816, DCAR_025036, DCAR_001561, DCAR_007098, DCAR_030989, DCAR_018094, DCAR_011821, DCAR_005321, DCAR_024574, DCAR_021362, DCAR_009800, DCAR_019157, DCAR_025194, DCAR_007141, DCAR_001078, DCAR_024641, DCAR_007767, DCAR_014212,
DCAR_001437, DCAR_013764, DCAR_015302, DCAR_007297, DCAR_013928, DCAR_004014, DCAR_004340, DCAR_003684, DCAR_001959, DCAR_003611, DCAR_009323, DCAR_015282, DCAR_018116, DCAR_019450, DCAR_000879, DCAR_000857, DCAR_022528, DCAR_031879, DCAR_009912, DCAR_002676, DCAR_003169, DCAR_019710, DCAR_021875, DCAR_031152, DCAR_030963,
DCAR_014962, DCAR_018794, DCAR_018531, DCAR_002962, DCAR_011936, DCAR_006295, DCAR_032000, DCAR_025442, DCAR_019264, DCAR_025029, DCAR_031497, DCAR_028632, DCAR_027563, DCAR_001130, DCAR_022679, DCAR_019787, DCAR_023414, DCAR_019361, DCAR_001844, DCAR_014598, DCAR_012134, DCAR_032080, DCAR_010053, DCAR_006587, DCAR_021368,
DCAR_011711, DCAR_024398, DCAR_004157, DCAR_001848, DCAR_029274, DCAR_000764, DCAR_000584, DCAR_013887, DCAR_011982, DCAR_012187, DCAR_023054, DCAR_028808, DCAR_024897, DCAR_003494, DCAR_023912, DCAR_020491, DCAR_027373, DCAR_031456, DCAR_004270, DCAR_029435, DCAR_022024, DCAR_007648, DCAR_005097, DCAR_026659, DCAR_028090,
DCAR_024771, DCAR_013079, DCAR_029748, DCAR_008946, DCAR_019846, DCAR_026240, DCAR_018580, DCAR_000684, DCAR_029931, DCAR_019097, DCAR_028806, DCAR_002915, DCAR_029346, DCAR_029596, DCAR_006053, DCAR_003879, DCAR_006019, DCAR_007238, DCAR_007240, DCAR_025703, DCAR_024660, DCAR_019491, DCAR_004823, DCAR_014492, DCAR_027155,
DCAR_028224, DCAR_022440, DCAR_016908, DCAR_030854, DCAR_028451, DCAR_011506, DCAR_008376, DCAR_021575, DCAR_024032, DCAR_030647, DCAR_024656, DCAR_031987, DCAR_009684, DCAR_014617, DCAR_014418, DCAR_021331, DCAR_005513, DCAR_018539, DCAR_007140, DCAR_016609, DCAR_026561, DCAR_029707, DCAR_018917, DCAR_014432, DCAR_027317,
DCAR_002362, DCAR_021978, DCAR_008656, DCAR_025906, DCAR_030581, DCAR_013463, DCAR_020022, DCAR_010308, DCAR_001609, DCAR_008079, DCAR_029361, DCAR_017623, DCAR_028894, DCAR_031427, DCAR_008952, DCAR_022467, DCAR_028187, DCAR_002227, DCAR_007176, DCAR_029935, DCAR_001294, DCAR_008081, DCAR_016690, DCAR_017570, DCAR_016646,
DCAR_022446, DCAR_019363, DCAR_015796, DCAR_001576, DCAR_002716, DCAR_007137, DCAR_022695, DCAR_028628, DCAR_022750, DCAR_022154, DCAR_023985, DCAR_013582, DCAR_004016, DCAR_012086, DCAR_019222, DCAR_020598, DCAR_000985, DCAR_002131, DCAR_005892, DCAR_028586, DCAR_011140, DCAR_007501, DCAR_010648, DCAR_003771, DCAR_018206,
DCAR_006838, DCAR_024799, DCAR_024866, DCAR_025190, DCAR_002212, DCAR_013888, DCAR_011470, DCAR_026237, DCAR_030245, DCAR_032195, DCAR_016553, DCAR_028103, DCAR_016933, DCAR_011424, DCAR_020247, DCAR_026167, DCAR_005932, DCAR_021687, DCAR_019780, DCAR_010865, DCAR_018096, DCAR_008855, DCAR_017049, DCAR_031243, DCAR_029351,
DCAR_000505, DCAR_000794, DCAR_024981, DCAR_009391, DCAR_013059, DCAR_021304, DCAR_025707, DCAR_000525, DCAR_008318, DCAR_024587, DCAR_025688, DCAR_004206, DCAR_001510, DCAR_003671, DCAR_006568, DCAR_027698, DCAR_026683, DCAR_013919, DCAR_028933, DCAR_012841, DCAR_026041, DCAR_003623, DCAR_001116, DCAR_021209, DCAR_019343,
DCAR_008027, DCAR_003429, DCAR_020636, DCAR_003462, DCAR_024215, DCAR_017974, DCAR_001051, DCAR_012753, DCAR_015902, DCAR_017658, DCAR_030681, DCAR_031813, DCAR_005693, DCAR_021999, DCAR_018865, DCAR_007393, DCAR_007280, DCAR_013494, DCAR_025612, DCAR_027365, DCAR_001204, DCAR_014508, DCAR_017401, DCAR_024250, DCAR_027204,
DCAR_009053, DCAR_012846, DCAR_015242, DCAR_025578, DCAR_001639, DCAR_002971, DCAR_000579, DCAR_014090, DCAR_008386, DCAR_018295, DCAR_025073, DCAR_009774, DCAR_023761, DCAR_019818, DCAR_017834, DCAR_008208, DCAR_017404, DCAR_016405, DCAR_008430, DCAR_030119, DCAR_002755, DCAR_005607, DCAR_030448, DCAR_010221, DCAR_021232,
DCAR_024533, DCAR_009135, DCAR_017418, DCAR_010729, DCAR_011888, DCAR_004459, DCAR_016914, DCAR_003242, DCAR_022448, DCAR_006955, DCAR_007372, DCAR_005347, DCAR_007603, DCAR_029755, DCAR_012855, DCAR_026413, DCAR_000308, DCAR_028414, DCAR_014942, DCAR_021627, DCAR_006372, DCAR_018713, DCAR_009622

Regulon: DCAR_019072 targets
